A KEGG organism pathway
Organism: Lentibacter algarum (Prokaryotes > Bacteria > Alphaproteobacteria > Lentibacter)
Projected from a reference pathway through KEGG orthologs, so not all of it need apply to this organism.

Reaction sequence 1:
Step 1: 3-Phospho-D-glycerate <=> 3-Phosphonooxypyruvate. 3-Phospho-D-glycerate + NAD+ <=> 3-Phosphonooxypyruvate + NADH + H+ (R01513, EC 1.1.1.95). Catalysed by D-3-phosphoglycerate dehydrogenase / 2-oxoglutarate reductase: serA (LentiSH36_00088).
Step 2: 3-Phosphonooxypyruvate <=> O-Phospho-L-serine. O-Phospho-L-serine + 2-Oxoglutarate <=> 3-Phosphonooxypyruvate + L-Glutamate (R04173, EC 2.6.1.52). Catalysed by phosphoserine aminotransferase: serC (LentiSH36_00087).
Step 3: O-Phospho-L-serine => L-Serine. O-Phospho-L-serine + H2O <=> L-Serine + Orthophosphate (R00582, EC 3.1.3.3). Catalysed by phosphoserine phosphatase: serB (LentiSH36_00085).

Reaction sequence 2:
Step 1: Glycine + Lipoylprotein <=> [Protein]-S8-aminomethyldihydrolipoyllysine + CO2 (R03425, EC 1.4.4.2). Catalysed by glycine cleavage system P protein (glycine dehydrogenase): gcvP (LentiSH36_01853).
Step 2: [Protein]-S8-aminomethyldihydrolipoyllysine + Tetrahydrofolate <=> Dihydrolipoylprotein + 5,10-Methylenetetrahydrofolate + Ammonia (R04125, EC 2.1.2.10). Catalysed by glycine cleavage system T protein (aminomethyltransferase): gcvT (LentiSH36_01855).
Step 3: Dihydrolipoylprotein => Lipoylprotein. Dihydrolipoylprotein + NAD+ <=> Lipoylprotein + NADH + H+ (R03815, EC 1.8.1.4). Catalysed by dihydrolipoyl dehydrogenase: lpdA2 (LentiSH36_01413), lpd2 (LentiSH36_00600).
Step 4: From the substrate of step 2: Glycine + Tetrahydrofolate => Ammonia + 5,10-Methylenetetrahydrofolate. Glycine + Tetrahydrofolate + NAD+ <=> 5,10-Methylenetetrahydrofolate + Ammonia + CO2 + NADH + H+ (R01221, EC 1.4.1.27). Catalysed by glycine cleavage system P protein (glycine dehydrogenase): gcvP; dihydrolipoyl dehydrogenase: lpdA2, lpd2; glycine cleavage system T protein (aminomethyltransferase): gcvT; glycine cleavage system H protein: gcvH (LentiSH36_01854).

Reaction sequence 3 (genes listed for only part of it):
Step 1: L-Aspartate => 4-Phospho-L-aspartate. ATP + L-Aspartate <=> ADP + 4-Phospho-L-aspartate (R00480, EC 2.7.2.4). Catalysed by aspartate kinase: lysC (LentiSH36_01884).
Step 2: 4-Phospho-L-aspartate => L-Aspartate 4-semialdehyde. L-Aspartate 4-semialdehyde + Orthophosphate + NADP+ <=> 4-Phospho-L-aspartate + NADPH + H+ (R02291, EC 1.2.1.11). Catalysed by aspartate-semialdehyde dehydrogenase: asd (LentiSH36_02412).
Step 3: L-Aspartate 4-semialdehyde <=> L-Homoserine. L-Homoserine + NAD+ <=> L-Aspartate 4-semialdehyde + NADH + H+ (R01773, EC 1.1.1.3). Catalysed by homoserine dehydrogenase: hom (LentiSH36_01875). Alternatively: L-Homoserine + NADP+ <=> L-Aspartate 4-semialdehyde + NADPH + H+ (R01775, EC 1.1.1.3). Catalysed by homoserine dehydrogenase: hom.
Step 4: L-Homoserine => O-Phospho-L-homoserine. Reaction R01771. No gene is listed for this step.
Step 5: O-Phospho-L-homoserine => L-Threonine. O-Phospho-L-homoserine + H2O <=> L-Threonine + Orthophosphate (R01466, EC 4.2.3.1). Catalysed by threonine synthase: thrC (LentiSH36_00296).

Reaction sequence 4 (genes listed for only part of it):
Step 1: Betaine => N,N-Dimethylglycine. Reaction R13016. No gene is listed for this step.
Step 2: N,N-Dimethylglycine => Sarcosine. N,N-Dimethylglycine + Tetrahydrofolate + Electron-transferring flavoprotein <=> Sarcosine + 5,10-Methylenetetrahydrofolate + Reduced electron-transferring flavoprotein (R01565, EC 1.5.8.4). Catalysed by dimethylglycine dehydrogenase: dmgdH (LentiSH36_01371), dmgdH1_2 (LentiSH36_01372), dmgdH2 (LentiSH36_02504), dmgdH4 (LentiSH36_02924), dmgdH3 (LentiSH36_00144), dmgdH1_1 (LentiSH36_00395).
Step 3: Sarcosine => Glycine. Sarcosine + H2O + Oxygen <=> Glycine + Formaldehyde + Hydrogen peroxide (R00610, EC 1.5.3.1). Catalysed by sarcosine oxidase, subunit alpha: soxA3 (LentiSH36_00931); sarcosine oxidase, subunit beta: soxB3_1 (LentiSH36_00929); sarcosine oxidase, subunit delta: soxD3 (LentiSH36_00930); sarcosine oxidase, subunit gamma: LentiSH36_00932, LentiSH36_00339. Alternatively: Sarcosine + Tetrahydrofolate + Oxygen <=> Glycine + 5,10-Methylenetetrahydrofolate + Hydrogen peroxide (R12967, EC 1.5.3.24). Catalysed by sarcosine oxidase, subunit alpha: soxA3; sarcosine oxidase, subunit beta: soxB3_1; sarcosine oxidase, subunit delta: soxD3; sarcosine oxidase, subunit gamma: LentiSH36_00932, LentiSH36_00339.
Step 4: Glycine <=> L-Serine. 5,10-Methylenetetrahydrofolate + Glycine + H2O <=> Tetrahydrofolate + L-Serine (R00945, EC 2.1.2.1). Catalysed by glycine hydroxymethyltransferase: LentiSH36_01613, glyA (LentiSH36_02210).
Step 5: L-Serine => Pyruvate. L-Serine <=> Pyruvate + Ammonia (R00220, EC 4.3.1.17, 4.3.1.19). Catalysed by L-serine dehydratase: tdcG (LentiSH36_01817); threonine dehydratase: LentiSH36_01658, LentiSH36_02904, LentiSH36_00023, LentiSH36_00511.

Reaction sequence 5 (genes listed for only part of it):
Step 1: L-Aspartate => 4-Phospho-L-aspartate. Reaction R00480 (lysC), as in step 1 of reaction sequence 3.
Step 2: 4-Phospho-L-aspartate => L-Aspartate 4-semialdehyde. Reaction R02291 (asd), as in step 2 of reaction sequence 3.
Step 3: L-Aspartate 4-semialdehyde => L-2,4-Diaminobutanoate. L-Glutamate + L-Aspartate 4-semialdehyde <=> 2-Oxoglutarate + L-2,4-Diaminobutanoate (R06977, EC 2.6.1.76). Catalysed by L-2,4-diaminobutyrate transaminase: LentiSH36_00513.
Step 4: L-2,4-Diaminobutanoate => N(gamma)-Acetyldiaminobutyrate. Reaction R06978. No gene is listed for this step.
Step 5: N(gamma)-Acetyldiaminobutyrate => Ectoine. N(gamma)-Acetyldiaminobutyrate <=> H2O + Ectoine (R06979, EC 4.2.1.108). Catalysed by L-ectoine synthase: ectC (LentiSH36_00369).

Further reactions:
Ectoine => N(alpha)-Acetyl-L-2,4-diaminobutyrate. Ectoine + H2O <=> N(alpha)-Acetyl-L-2,4-diaminobutyrate (R09800, EC 3.5.4.44). Catalysed by ectoine hydrolase: LentiSH36_02682.
L-Cystathionine <=> L-Cysteine. L-Cystathionine + H2O <=> L-Cysteine + Ammonia + 2-Oxobutanoate (R01001, EC 4.4.1.1). Catalysed by cystathionine gamma-lyase: mdeA (LentiSH36_01434).
Choline => Betaine aldehyde. Choline + Acceptor <=> Betaine aldehyde + Reduced acceptor (R01025, EC 1.1.99.1). Catalysed by choline dehydrogenase: betA (LentiSH36_01732).
5-Hydroxyectoine <=> (2S,3S)-2-Acetamido-3-hydroxy-4-aminobutyrate. 5-Hydroxyectoine + H2O <=> (2S,3S)-2-Acetamido-3-hydroxy-4-aminobutyrate (R13638, EC 3.5.4.44). Catalysed by ectoine hydrolase: LentiSH36_02682.
L-Threonine <=> Glycine. L-Threonine <=> Glycine + Acetaldehyde (R00751, EC 4.1.2.48). Catalysed by threonine aldolase: ltaE (LentiSH36_01911).
Glycine <=> L-2-Amino-3-oxobutanoic acid. Acetyl-CoA + Glycine <=> CoA + L-2-Amino-3-oxobutanoic acid (R00371, EC 2.3.1.29). Catalysed by glycine C-acetyltransferase: kbl (LentiSH36_01695).
Glycine <=> Glyoxylate. Glycine + 2-Oxoglutarate <=> Glyoxylate + L-Glutamate (R00372, EC 2.6.1.44). Catalysed by alanine-glyoxylate transaminase / serine-glyoxylate transaminase / serine-pyruvate transaminase: LentiSH36_02158.
Creatine => Sarcosine. Creatine + H2O <=> Sarcosine + Urea (R01566, EC 3.5.3.3). Catalysed by creatinase: LentiSH36_02091, LentiSH36_02475.
Glycine => 5-Aminolevulinate. Succinyl-CoA + Glycine <=> 5-Aminolevulinate + CoA + CO2 (R00830, EC 2.3.1.37). Catalysed by 5-aminolevulinate synthase: hemA (LentiSH36_01572).
Glycine <=> L-Allothreonine. L-Allothreonine <=> Glycine + Acetaldehyde (R06171, EC 4.1.2.48). Catalysed by threonine aldolase: ltaE.
L-Threonine => 2-Oxobutanoate. L-Threonine <=> 2-Oxobutanoate + Ammonia (R00996, EC 4.3.1.19). Catalysed by threonine dehydratase: LentiSH36_01658, LentiSH36_02904, LentiSH36_00023, LentiSH36_00511.
L-Threonine => L-2-Amino-3-oxobutanoic acid. L-Threonine + NAD+ <=> L-2-Amino-3-oxobutanoic acid + NADH + H+ (R01465, EC 1.1.1.103). Catalysed by threonine 3-dehydrogenase: LentiSH36_01697.
L-Serine <=> Hydroxypyruvate. L-Serine + Pyruvate <=> Hydroxypyruvate + L-Alanine (R00585, EC 2.6.1.51). Catalysed by alanine-glyoxylate transaminase / serine-glyoxylate transaminase / serine-pyruvate transaminase: LentiSH36_02158.
L-Serine <=> Glycine. L-Serine + Glyoxylate <=> Hydroxypyruvate + Glycine (R00588, EC 2.6.1.45). Catalysed by alanine-glyoxylate transaminase / serine-glyoxylate transaminase / serine-pyruvate transaminase: LentiSH36_02158.
L-Serine => Phosphatidylserine. CDP-diacylglycerol + L-Serine <=> CMP + Phosphatidylserine (R01800, EC 2.7.8.8). Catalysed by CDP-diacylglycerol---serine O-phosphatidyltransferase: LentiSH36_02592.
L-Serine => L-Tryptophan. L-Serine + Indoleglycerol phosphate <=> L-Tryptophan + D-Glyceraldehyde 3-phosphate + H2O (R02722, EC 4.2.1.20). Catalysed by tryptophan synthase alpha chain: trpA (LentiSH36_00770); tryptophan synthase beta chain: trpB (LentiSH36_00757).
D-Glycerate <=> Hydroxypyruvate. D-Glycerate + NAD+ <=> Hydroxypyruvate + NADH + H+ (R01388, EC 1.1.1.81). Catalysed by glyoxylate/hydroxypyruvate reductase: LentiSH36_01872.
D-Glycerate <=> Hydroxypyruvate. D-Glycerate + NADP+ <=> Hydroxypyruvate + NADPH + H+ (R01392, EC 1.1.1.79, 1.1.1.81). Catalysed by glyoxylate/hydroxypyruvate reductase: LentiSH36_01872.
D-Glycerate => 2-Phospho-D-glycerate. D-Glycerate + ATP <=> 2-Phospho-D-glycerate + ADP (R08572, EC 2.7.1.165). Catalysed by glycerate 2-kinase: LentiSH36_00029.
2-Phospho-D-glycerate <=> 3-Phospho-D-glycerate (R01518, EC 5.4.2.12). Catalysed by 2,3-bisphosphoglycerate-independent phosphoglycerate mutase: gpmI (LentiSH36_02304).

Name of this pathway: Glycine, serine and threonine metabolism - Lentibacter algarum
KEGG pathway lalg00260
Class: Metabolism > Amino acid metabolism

Serine is derived from 3-phospho-D-glycerate, an intermediate of glycolysis, and glycine is derived from serine. Threonine is an essential amino acid, which animals cannot synthesize. In bacteria and plants, threonine is derived from aspartate.

Modules complete in this genome:
Serine biosynthesis, glycerate-3P => serine (M00020)
Glycine cleavage system (M00621)
